# Aminoacyl-tRNA biosynthesis - Ectopseudomonas alcaliphila
KEGG pathway pall00970
Organism: Ectopseudomonas alcaliphila (Prokaryotes > Bacteria > other Gammaproteobacteria > Ectopseudomonas)
Derived from the reference map by orthology, which does not show that the pathway is active here.
Class: Genetic Information Processing > Translation

Reactions:
- L-Tyrosine => L-Tyrosyl-tRNA(Tyr). ATP + L-Tyrosine + tRNA(Tyr) <=> AMP + Diphosphate + L-Tyrosyl-tRNA(Tyr) (R02918, EC 6.1.1.1). Catalysed by tyrosyl-tRNA synthetase: UYA_20935.
- L-Alanine => L-Alanyl-tRNA. ATP + L-Alanine + tRNA(Ala) <=> AMP + Diphosphate + L-Alanyl-tRNA (R03038, EC 6.1.1.7). Catalysed by alanyl-tRNA synthetase: UYA_08720.
- L-Arginine => L-Arginyl-tRNA(Arg). ATP + L-Arginine + tRNA(Arg) <=> AMP + Diphosphate + L-Arginyl-tRNA(Arg) (R03646, EC 6.1.1.19). Catalysed by arginyl-tRNA synthetase: UYA_02455.
- L-Asparaginyl-tRNA(Asn) => L-Aspartyl-tRNA(Asn). L-Asparaginyl-tRNA(Asn) + L-Glutamate + Orthophosphate + ADP <=> L-Aspartyl-tRNA(Asn) + L-Glutamine + ATP + H2O (R04212, EC 6.3.5.6). Catalysed by aspartyl-tRNA(Asn)/glutamyl-tRNA(Gln) amidotransferase subunit A: UYA_04175; aspartyl-tRNA(Asn)/glutamyl-tRNA(Gln) amidotransferase subunit B: gatB (UYA_04170); aspartyl-tRNA(Asn)/glutamyl-tRNA(Gln) amidotransferase subunit C: UYA_04180.
- L-Cysteine => L-Cysteinyl-tRNA(Cys). ATP + L-Cysteine + tRNA(Cys) <=> AMP + Diphosphate + L-Cysteinyl-tRNA(Cys) (R03650, EC 6.1.1.16). Catalysed by cysteinyl-tRNA synthetase: UYA_10835.
- L-Glutamine => Glutaminyl-tRNA. ATP + L-Glutamine + tRNA(Gln) <=> AMP + Diphosphate + Glutaminyl-tRNA (R03652, EC 6.1.1.18). Catalysed by glutaminyl-tRNA synthetase: UYA_10830.
- Glutaminyl-tRNA => L-Glutamyl-tRNA(Gln). Glutaminyl-tRNA + L-Glutamate + Orthophosphate + ADP <=> L-Glutamyl-tRNA(Gln) + L-Glutamine + ATP + H2O (R03905, EC 6.3.5.7). Catalysed by aspartyl-tRNA(Asn)/glutamyl-tRNA(Gln) amidotransferase subunit A: UYA_04175; aspartyl-tRNA(Asn)/glutamyl-tRNA(Gln) amidotransferase subunit B: gatB; aspartyl-tRNA(Asn)/glutamyl-tRNA(Gln) amidotransferase subunit C: UYA_04180.
- Glycine => Glycyl-tRNA(Gly). ATP + Glycine + tRNA(Gly) <=> AMP + Diphosphate + Glycyl-tRNA(Gly) (R03654, EC 6.1.1.14). Catalysed by glycyl-tRNA synthetase alpha chain: UYA_00090; glycyl-tRNA synthetase beta chain: UYA_00085.
- L-Histidine => L-Histidyl-tRNA(His). ATP + L-Histidine + tRNA(His) <=> AMP + Diphosphate + L-Histidyl-tRNA(His) (R03655, EC 6.1.1.21). Catalysed by histidyl-tRNA synthetase: UYA_18040.
- L-Isoleucine => L-Isoleucyl-tRNA(Ile). ATP + L-Isoleucine + tRNA(Ile) <=> AMP + Diphosphate + L-Isoleucyl-tRNA(Ile) (R03656, EC 6.1.1.5). Catalysed by isoleucyl-tRNA synthetase: UYA_04685.
- L-Leucine => L-Leucyl-tRNA. ATP + L-Leucine + tRNA(Leu) <=> AMP + Diphosphate + L-Leucyl-tRNA (R03657, EC 6.1.1.4). Catalysed by leucyl-tRNA synthetase: UYA_19735.
- L-Lysine => L-Lysyl-tRNA. ATP + L-Lysine + tRNA(Lys) <=> AMP + Diphosphate + L-Lysyl-tRNA (R03658, EC 6.1.1.6). Catalysed by lysyl-tRNA synthetase, class II: UYA_17710.
- L-Methionine => L-Methionyl-tRNA. ATP + L-Methionine + tRNA(Met) <=> AMP + Diphosphate + L-Methionyl-tRNA (R03659, EC 6.1.1.10). Catalysed by methionyl-tRNA synthetase: metG (UYA_07375).
- L-Methionyl-tRNA + 10-Formyltetrahydrofolate <=> Tetrahydrofolate + N-Formylmethionyl-tRNA (R03940, EC 2.1.2.9). Catalysed by methionyl-tRNA formyltransferase: UYA_00210, UYA_15055.
- L-Phenylalanine => L-Phenylalanyl-tRNA(Phe). ATP + L-Phenylalanine + tRNA(Phe) <=> AMP + Diphosphate + L-Phenylalanyl-tRNA(Phe) (R03660, EC 6.1.1.20). Catalysed by phenylalanyl-tRNA synthetase alpha chain: UYA_14005; phenylalanyl-tRNA synthetase beta chain: UYA_14000.
- L-Proline => L-Prolyl-tRNA(Pro). ATP + L-Proline + tRNA(Pro) <=> AMP + Diphosphate + L-Prolyl-tRNA(Pro) (R03661, EC 6.1.1.15). Catalysed by prolyl-tRNA synthetase: UYA_05955.
- L-Serine => L-Seryl-tRNA(Ser). ATP + L-Serine + tRNA(Ser) <=> AMP + Diphosphate + L-Seryl-tRNA(Ser) (R03662, EC 6.1.1.11). Catalysed by seryl-tRNA synthetase: UYA_11450.
- L-Threonine => L-Threonyl-tRNA(Thr). ATP + L-Threonine + tRNA(Thr) <=> AMP + Diphosphate + L-Threonyl-tRNA(Thr) (R03663, EC 6.1.1.3). Catalysed by threonyl-tRNA synthetase: UYA_14025.
- L-Tryptophan => L-Tryptophanyl-tRNA(Trp). ATP + L-Tryptophan + tRNA(Trp) <=> AMP + Diphosphate + L-Tryptophanyl-tRNA(Trp) (R03664, EC 6.1.1.2). Catalysed by tryptophanyl-tRNA synthetase: UYA_04375, UYA_09825.
- L-Valine => L-Valyl-tRNA(Val). ATP + L-Valine + tRNA(Val) <=> AMP + Diphosphate + L-Valyl-tRNA(Val) (R03665, EC 6.1.1.9). Catalysed by valyl-tRNA synthetase: UYA_18200.
- L-Aspartate => L-Aspartyl-tRNA(Asp). tRNA(Asp) + L-Aspartate + ATP <=> L-Aspartyl-tRNA(Asp) + Diphosphate + AMP (R05577, EC 6.1.1.12). Catalysed by aspartyl-tRNA synthetase: UYA_06000.
- L-Glutamate => L-Glutamyl-tRNA(Glu). tRNA(Glu) + L-Glutamate + ATP <=> L-Glutamyl-tRNA(Glu) + Diphosphate + AMP (R05578, EC 6.1.1.17). Catalysed by glutamyl-tRNA synthetase: UYA_10010.
- L-Serine => L-Seryl-tRNA(Sec). ATP + L-Serine + tRNA(Sec) <=> AMP + Diphosphate + L-Seryl-tRNA(Sec) (R08218, EC 6.1.1.11). Catalysed by seryl-tRNA synthetase: UYA_11450.

Other genes on the map:
- UYA_10015: tRNA-Ala [K14218]
- UYA_13945: tRNA-Ala [K14218]
- UYA_10025: tRNA-Ala [K14218]
- UYA_10035: tRNA-Ala [K14218]
- UYA_18555: tRNA-Ala [K14218]
- UYA_20920: tRNA-Ala [K14218]
- UYA_23650: tRNA-Ala [K14218]
- UYA_13460: tRNA-Arg [K14219]
- UYA_01040: tRNA-Arg [K14219]
- UYA_15255: tRNA-Arg [K14219]
- UYA_08740: tRNA-Arg [K14219]
- UYA_08745: tRNA-Arg [K14219]
- UYA_08750: tRNA-Arg [K14219]
- UYA_03715: tRNA-Asn [K14220]
- UYA_09980: tRNA-Asn [K14220]
- UYA_06230: tRNA-Asp [K14221]
- UYA_15660: tRNA-Asp [K14221]
- UYA_15665: tRNA-Asp [K14221]
- UYA_11520: tRNA-Cys [K14222]
- UYA_05035: tRNA-Gln [K14223]
- UYA_05040: tRNA-Gln [K14223]
- UYA_10020: tRNA-Glu [K14224]
- UYA_10030: tRNA-Glu [K14224]
- UYA_10040: tRNA-Glu [K14224]
- UYA_14385: tRNA-Glu [K14224]
- UYA_14395: tRNA-Glu [K14224]
- UYA_11515: tRNA-Gly [K14225]
- UYA_20885: tRNA-Gly [K14225]
- UYA_14380: tRNA-Gly [K14225]
- UYA_14390: tRNA-Gly [K14225]
- UYA_07115: tRNA-Gly [K14225]
- UYA_13455: tRNA-His [K14226]
- UYA_13950: tRNA-Ile [K14227]
- UYA_18560: tRNA-Ile [K14227]
- UYA_20925: tRNA-Ile [K14227]
- UYA_23655: tRNA-Ile [K14227]
- UYA_11525: tRNA-Leu [K14228]
- UYA_13450: tRNA-Leu [K14228]
- UYA_18815: tRNA-Leu [K14228]
- UYA_18160: tRNA-Leu [K14228]
- UYA_02995: tRNA-Leu [K14228]
- UYA_03000: tRNA-Leu [K14228]
- UYA_03725: tRNA-Lys [K14229]
- UYA_06070: tRNA-Lys [K14229]
- UYA_18810: tRNA-Met [K14230]
- UYA_21215: tRNA-Met [K14230]
- UYA_04940: tRNA-Met [K14230]
- UYA_08995: tRNA-Met [K14230]
- UYA_09000: tRNA-Met [K14230]
- UYA_22965: tRNA-Phe [K14231]
- UYA_13985: tRNA-Pro [K14232]
- UYA_09230: tRNA-Pro [K14232]
- UYA_03720: tRNA-Pro [K14232]
- UYA_08735: tRNA-Ser [K14233]
- UYA_11495: tRNA-Ser [K14233]
- UYA_12830: tRNA-Ser [K14233]
- UYA_15400: tRNA-Ser [K14233]
- UYA_22995: tRNA-Thr [K14234]
- UYA_16855: tRNA-Thr [K14234]
- UYA_20880: tRNA-Thr [K14234]
- UYA_20870: tRNA-Trp [K14235]
- UYA_20890: tRNA-Tyr [K14236]
- UYA_14030: tRNA-Val [K14237]
- UYA_06225: tRNA-Val [K14237]
- UYA_15670: tRNA-Val [K14237]
